Choline metabolism in cancer - Leptonychotes weddellii (Weddell seal)
KEGG pathway lww05231
Organism: Leptonychotes weddellii (Weddell seal) (Eukaryotes > Animals > Mammals > Carnivora)
The steps and any description are KEGG's general ones. This genome's genes are matched to them by orthology.
Class: Human Diseases > Cancer: overview

Interactions and regulation (reference wiring, genes placed by orthology)
  Key: -> activation, -| inhibition, => induced expression, =| repressed expression, --- binding, -+- dissociation, ..> indirect effect, -/- lost interaction, ... state change.
  EGF group (EGF, PDGFA, PDGFB, PDGFD, PDGFC) -> PDGFRA/PDGFRB
  PDGFRA/PDGFRB -> GRB2; PIK3CB group (PIK3CB, PIK3CD, PIK3CA, PIK3R2, PIK3R3, PIK3R1)
  GRB2 -> SOS2/SOS1
  SOS2/SOS1 -> HRAS group (HRAS, KRAS, NRAS, 115936553 [HRAS])
  HRAS group -> RAF1; RALGDS
  HRAS group -> PLD2/PLD1; PLCG1 (indirect effect)
  RAF1 -> PLD2/PLD1; CHKA/CHKB (indirect effect)
  RAF1 -> MAP2K1/MAP2K2 (phosphorylation)
  MAP2K1/MAP2K2 -> MAPK1/MAPK3 (phosphorylation)
  MAPK1/MAPK3 -| PCYT1A/PCYT1B (phosphorylation)
  MAPK1/MAPK3 => PLA2G4A group (PLA2G4A, PLA2G4F, PLA2G4D, PLA2G4E)
  RALGDS -> MAPK10/MAPK8
  RALGDS -> PLD2/PLD1; CHKA/CHKB (indirect effect)
  MAPK10/MAPK8 -| PCYT1A/PCYT1B (phosphorylation)
  MAPK10/MAPK8 => PLA2G4A group
  PIK3CB group -> Phosphatidylinositol-3,4,5-trisphosphate
  PIK3CB group -> CHKA/CHKB; PLD2/PLD1 (indirect effect)
  AKT3/AKT2/AKT1 -| TSC1/TSC2 (phosphorylation)
  RHEB -> MTOR
  MTOR -> RPS6KB2/RPS6KB1 (phosphorylation)
  MTOR -| EIF4EBP1 (phosphorylation)
  SP1 -> SLC5A7 group (SLC5A7, SLC44A1, SLC44A4, SLC44A5, SLC44A2, SLC44A3, SLC22A1, SLC22A5, 102745867 [SLC22A2]) (indirect effect)
  HIF1A -> CHKA/CHKB (indirect effect)
  Phosphatidate -> RAF1; MTOR; PIP5K1A/PIP5K1B/PIP5K1C; RAC1/RAC2/RAC3
  RAC1/RAC2/RAC3 -> WASF1/WASF2/WASF3 (indirect effect)
  PIP5K1A/PIP5K1B/PIP5K1C -> WAS (indirect effect)
  JUN/FOS -> CHKA/CHKB (indirect effect)
  SP1 -> PLD2/PLD1 (indirect effect)
  SP1 -> PCYT1A/PCYT1B (indirect effect)
  Diacylglycerol -> PRKCB/PRKCG

Genes
  PIP5K1A (102738444): phosphatidylinositol 4-phosphate 5-kinase type-1 alpha isoform X3 [K00889; EC 2.7.1.68]
  PIP5K1B (102743669): phosphatidylinositol 4-phosphate 5-kinase type-1 beta [K00889; EC 2.7.1.68]
  PIP5K1C (102748683): phosphatidylinositol 4-phosphate 5-kinase type-1 gamma [K00889; EC 2.7.1.68]
  DGKQ (102726344): diacylglycerol kinase theta [K00901; EC 2.7.1.107]
  DGKG (102730011): diacylglycerol kinase gamma [K00901; EC 2.7.1.107]
  DGKA (102731218): diacylglycerol kinase alpha isoform X1 [K00901; EC 2.7.1.107]
  DGKI (102735297): diacylglycerol kinase iota [K00901; EC 2.7.1.107]
  DGKE (102737145): diacylglycerol kinase epsilon [K00901; EC 2.7.1.107]
  DGKD (102739550): diacylglycerol kinase delta [K00901; EC 2.7.1.107]
  DGKB (102741157): diacylglycerol kinase beta isoform X1 [K00901; EC 2.7.1.107]
  DGKH (102748121): diacylglycerol kinase eta isoform X1 [K00901; EC 2.7.1.107]
  DGKZ (102750876): diacylglycerol kinase zeta [K00901; EC 2.7.1.107]
  PIK3CB (102738988): phosphatidylinositol 4,5-bisphosphate 3-kinase catalytic subunit beta isoform isoform X1 [K00922; EC 2.7.1.153]
  PIK3CD (102743753): phosphatidylinositol 4,5-bisphosphate 3-kinase catalytic subunit delta isoform isoform X4 [K00922; EC 2.7.1.153]
  PIK3CA (102749194): phosphatidylinositol 4,5-bisphosphate 3-kinase catalytic subunit alpha isoform [K00922; EC 2.7.1.153]
  PCYT1A (102747203): choline-phosphate cytidylyltransferase A [K00968; EC 2.7.7.15]
  PCYT1B (102750219): choline-phosphate cytidylyltransferase B isoform X1 [K00968; EC 2.7.7.15]
  CHPT1 (102726572): cholinephosphotransferase 1 [K00994; EC 2.7.8.2]
  PLPP3 (102725915): phospholipid phosphatase 3 [K01080; EC 3.1.3.4, 3.1.3.113, 3.1.3.114, 3.1.3.115]
  PLPP2 (102730545): phospholipid phosphatase 2 isoform X1 [K01080; EC 3.1.3.4, 3.1.3.113, 3.1.3.114, 3.1.3.115]
  PLPP1 (102749851): phospholipid phosphatase 1 isoform X2 [K01080; EC 3.1.3.4, 3.1.3.113, 3.1.3.114, 3.1.3.115]
  PLD2 (102726528): phospholipase D2 [K01115; EC 3.1.4.4]
  PLD1 (102734690): phospholipase D1 isoform X6 [K01115; EC 3.1.4.4]
  PLCG1 (102727444): 1-phosphatidylinositol 4,5-bisphosphate phosphodiesterase gamma-1 [K01116; EC 3.1.4.11]
  PIK3R2 (102726443): phosphatidylinositol 3-kinase regulatory subunit beta [K02649]
  PIK3R3 (102728383): phosphoinositide-3-kinase regulatory subunit alpha/beta/delta [K02649]
  PIK3R1 (102751021): phosphatidylinositol 3-kinase regulatory subunit alpha isoform X1 [K02649]
  HRAS (102735541): GTPase HRas [K02833]
  115936553: GTPase HRas [K02833]
  SOS2 (102741455): son of sevenless homolog 2 [K03099]
  SOS1 (102745822): LOW QUALITY PROTEIN: son of sevenless homolog 1 [K03099]
  EGF (102742915): pro-epidermal growth factor isoform X1 [K04357]
  PDGFA (102739254): platelet-derived growth factor subunit A [K04359]
  PDGFRA (102746830): platelet-derived growth factor receptor alpha isoform X2 [K04363; EC 2.7.10.1]
  GRB2 (102743972): growth factor receptor-bound protein 2 [K04364]
  RAF1 (102726914): RAF proto-oncogene serine/threonine-protein kinase isoform X1 [K04366; EC 2.7.11.1]
  MAP2K1 (102750302): dual specificity mitogen-activated protein kinase kinase 1 [K04368; EC 2.7.12.2]
  MAP2K2 (102745982): dual specificity mitogen-activated protein kinase kinase 2 [K04369; EC 2.7.12.2]
  MAPK1 (102727849): mitogen-activated protein kinase 1 [K04371; EC 2.7.11.24]
  MAPK3 (102730012): mitogen-activated protein kinase 3 [K04371; EC 2.7.11.24]
  FOS (102727855): proto-oncogene protein c-fos [K04379]
  RAC1 (102733229): ras-related C3 botulinum toxin substrate 1 [K04392]
  MAPK10 (102733548): mitogen-activated protein kinase 10 isoform X1 [K04440; EC 2.7.11.24]
  MAPK8 (102739504): mitogen-activated protein kinase 8 isoform X1 [K04440; EC 2.7.11.24]
  JUN (102727222): transcription factor AP-1 [K04448]
  AKT3 (102734291): RAC-gamma serine/threonine-protein kinase isoform X1 [K04456; EC 2.7.11.1]
  AKT2 (102747309): RAC-beta serine/threonine-protein kinase isoform X1 [K04456; EC 2.7.11.1]
  AKT1 (102749871): RAC-alpha serine/threonine-protein kinase isoform X2 [K04456; EC 2.7.11.1]
  SP1 (102750952): transcription factor Sp1 [K04684]
  RPS6KB2 (102729021): ribosomal protein S6 kinase beta-2 isoform X1 [K04688; EC 2.7.11.1]
  RPS6KB1 (102729360): ribosomal protein S6 kinase beta-1 [K04688; EC 2.7.11.1]
  PDGFRB (102740115): platelet-derived growth factor receptor beta [K05089; EC 2.7.10.1]
  PDGFD (102742552): platelet-derived growth factor D isoform X1 [K05450]
  PDGFC (102745087): platelet-derived growth factor C isoform X1 [K05450]
  WAS (102734384): Wiskott-Aldrich syndrome protein [K05747]
  WASF2 (102747307): WAS protein family, member 2 [K05748]
  WASF1 (102735727): WAS protein family, member 1 [K05753]
  WASF3 (102729670): WAS protein family, member 3 [K06083]
  LYPLA1 (102735104): acyl-protein thioesterase 1 [K06128; EC 3.1.1.5]
  SLC44A1 (102732170): choline transporter-like protein 1 isoform X1 [K06515]
  MTOR (102739884): serine/threonine-protein kinase mTOR [K07203; EC 2.7.11.1]
  EIF4EBP1 (102729820): eukaryotic translation initiation factor 4E-binding protein 1 [K07205]
  TSC1 (102740017): hamartin isoform X1 [K07206]
  TSC2 (102736702): tuberin [K07207]
  RHEB (102739066): GTP-binding protein Rheb [K07208]
  KRAS (102727145): GTPase KRas [K07827]
  NRAS (102746431): GTPase NRas [K07828]
  RAC2 (102731700): ras-related C3 botulinum toxin substrate 2 isoform X1 [K07860]
  RAC3 (102746808): ras-related C3 botulinum toxin substrate 3 [K07861]
  SLC22A1 (102741670): solute carrier family 22 member 1 [K08198]
  102745867: MFS transporter, OCT family, solute carrier family 22 (organic cation transporter), member 2 [K08199]
  SLC22A5 (102726279): MFS transporter, OCT family, solute carrier family 22 (organic cation transporter), member 4/5/21 [K08202]
  HIF1A (102738300): hypoxia-inducible factor 1-alpha [K08268]
  RALGDS (102737721): ral guanine nucleotide dissociation stimulator [K08732]
  CHKA (102735302): choline kinase alpha [K14156; EC 2.7.1.32, 2.7.1.82]
  CHKB (102748253): choline/ethanolamine kinase [K14156; EC 2.7.1.32, 2.7.1.82]
  SLC5A7 (102750585): solute carrier family 5 (high affinity choline transporter), member 7 [K14387]
  SLC44A3 (102736433): solute carrier family 44 (choline transporter-like protein), member 3 [K15282]
  SLC44A4 (102733092): solute carrier family 44 (choline transporter-like protein), member 2/4/5 [K15377]
  SLC44A5 (102741671): solute carrier family 44 (choline transporter-like protein), member 2/4/5 [K15377]
  SLC44A2 (102748782): solute carrier family 44 (choline transporter-like protein), member 2/4/5 [K15377]
  PLA2G4A (102726466): cytosolic phospholipase A2 [K16342; EC 3.1.1.4]
  PLA2G4F (102747850): cytosolic phospholipase A2 zeta [K16342; EC 3.1.1.4]
  PLA2G4D (102748150): cytosolic phospholipase A2 delta [K16342; EC 3.1.1.4]
  PLA2G4E (102748440): cytosolic phospholipase A2 epsilon [K16342; EC 3.1.1.4]
  PDGFB (102749801): platelet-derived growth factor subunit B isoform X1 [K17386]
  GPCPD1 (102737079): glycerophosphocholine phosphodiesterase GPCPD1 [K18695; EC 3.1.4.2]
  PRKCB (102732903): protein kinase C beta type [K19662; EC 2.7.11.13]
  PRKCG (102741890): protein kinase C gamma type [K19663; EC 2.7.11.13]
